Alginate biosynthesis in Brumimicrobium glaciale

Class: Glycan biosynthesis. Proteins placed by automatic annotation (unreviewed entries).

Other members. Genes: ERX46_05085 (A0A4Q4KP34), ERX46_11505 (A0A4V1WFK9)
